Pathway: Starch and sucrose metabolism - Eubacterium eligens
KEGG pathway eel00500
Organism: Eubacterium eligens (Prokaryotes > Bacteria > Clostridia > Lachnospira)
Genes are placed on KEGG's reference pathway by orthology. The organism may not use every step.
Class: Metabolism > Carbohydrate metabolism

## Glycogen biosynthesis, glucose-1P => glycogen/starch (module M00854, complete in this genome)
1) D-Glucose 1-phosphate => UDP-glucose. Reaction R00289. No gene is listed for this step.
2) UDP-glucose => Amylose. Reaction R00292. No gene is listed for this step.
3) From the substrate of step 1: D-Glucose 1-phosphate => ADP-glucose. ATP + D-Glucose 1-phosphate <=> Diphosphate + ADP-glucose (R00948, EC 2.7.7.27). Catalysed by glucose-1-phosphate adenylyltransferase: EUBELI_01917, EUBELI_01918.
4) ADP-glucose => Amylose. ADP-glucose + Amylose <=> ADP + Amylose (R02421, EC 2.4.1.21). Catalysed by starch synthase: EUBELI_01075.
5) Amylose <=> Starch (R02110, EC 2.4.1.18). Catalysed by 1,4-alpha-glucan branching enzyme: EUBELI_00768, EUBELI_02045.

## Glycogen degradation, glycogen => glucose-6P (module M00855, complete in this genome)
1) Starch => D-Glucose 1-phosphate. Starch + Orthophosphate <=> Amylose + D-Glucose 1-phosphate (R02111, EC 2.4.1.1). Catalysed by glycogen phosphorylase: EUBELI_00043, EUBELI_01712; 4-alpha-glucanotransferase: EUBELI_00367; pullulanase: EUBELI_20117.
2) D-Glucose 1-phosphate <=> D-Glucose 6-phosphate (R08639, EC 5.4.2.2). Catalysed by phosphoglucomutase: EUBELI_01623.

## Further reactions
Starch => Maltodextrin. Starch + n H2O <=> (n+1) Maltodextrin (R11261, EC 3.2.1.68). Catalysed by isoamylase: EUBELI_01311.
D-Glucose => D-Glucose 6-phosphate. ATP + D-Glucose <=> ADP + D-Glucose 6-phosphate (R00299, EC 2.7.1.2). Catalysed by glucokinase: EUBELI_01997.
D-Glucose 6-phosphate <=> D-Fructose 6-phosphate (R00771, EC 5.3.1.9). Catalysed by glucose-6-phosphate isomerase: EUBELI_00049.
Cellobiose => D-Glucose. Cellobiose + H2O <=> 2 D-Glucose (R00306, EC 3.2.1.21). Catalysed by beta-glucosidase: EUBELI_20533.
Cellobiose => D-Glucose 1-phosphate + D-Glucose. Cellobiose + Orthophosphate <=> D-Glucose 1-phosphate + D-Glucose (R00952, EC 2.4.1.20). Catalysed by cellobiose phosphorylase: EUBELI_20532.
Cellulose => Cellodextrin. Cellulose + H2O <=> Cellulose + Cellodextrin (R11307, EC 3.2.1.4). Catalysed by endoglucanase: EUBELI_20587.
Cellodextrin => Cellobiose + D-Glucose. Cellodextrin + (n-2) H2O <=> (n-2) D-Glucose + Cellobiose (R02887, EC 3.2.1.21). Catalysed by beta-glucosidase: EUBELI_20533.
Cellodextrin <=> Cellobiose (R11308, EC 3.2.1.4). Catalysed by endoglucanase: EUBELI_20587.
Starch <=> Dextrin + Maltose (R02112, EC 3.2.1.133). Catalysed by cyclomaltodextrinase / maltogenic alpha-amylase / neopullulanase: EUBELI_01193.
Maltose => D-Glucose. Maltose + H2O <=> 2 D-Glucose (R00028, EC 3.2.1.20). Catalysed by alpha-glucosidase: EUBELI_01867.
Maltose => D-Glucose + Amylose. Amylose + n D-Glucose <=> n Maltose (R05196, EC 2.4.1.25). Catalysed by 4-alpha-glucanotransferase: EUBELI_00367.
Cyclomaltodextrin => Maltodextrin. Cyclomaltodextrin + H2O <=> Maltodextrin (R03122, EC 3.2.1.54). Catalysed by cyclomaltodextrinase / maltogenic alpha-amylase / neopullulanase: EUBELI_01193.
Maltodextrin => Maltose. Maltodextrin + H2O <=> Maltose (R11262, EC 3.2.1.133). Catalysed by cyclomaltodextrinase / maltogenic alpha-amylase / neopullulanase: EUBELI_01193.
Sucrose => D-Glucose + D-Fructose. Sucrose + H2O <=> D-Fructose + D-Glucose (R00801, EC 3.2.1.20). Catalysed by alpha-glucosidase: EUBELI_01867.
beta-D-Glucoside => D-Glucose. beta-D-Glucoside + H2O <=> D-Glucose + ROH (R03527, EC 3.2.1.21). Catalysed by beta-glucosidase: EUBELI_20533.

## Modules complete in this genome
Glycogen degradation, glycogen => glucose-6P (M00855)
Glycogen biosynthesis, glucose-1P => glycogen/starch (M00854)
